Protein translocation > nucleus > nucleocytoplasmic transport > nuclear transport receptor activities > import karyopherin (IMB2)
Cucumis sativus, MapMan bin assignment (MapMan store resource 536)

Identifier: 23.5.2.1.2
Parent bin: Protein translocation > nucleus > nucleocytoplasmic transport > nuclear transport receptor activities

Genes assigned to this bin (2):
- csav3_2g013910
- csav3_2g016250
